Pathway: Vitamin B6 metabolism - Pomacea canaliculata (golden apple snail)
KEGG pathway pcan00750
Organism: Pomacea canaliculata (golden apple snail) (Eukaryotes > Animals > other Protostomes > Mollusks)
Projected from a reference pathway through KEGG orthologs, so not all of it need apply to this organism.
Class: Metabolism > Metabolism of cofactors and vitamins

[Reactions]
2-Oxo-3-hydroxy-4-phosphobutanoate <=> O-Phospho-4-hydroxy-L-threonine. O-Phospho-4-hydroxy-L-threonine + 2-Oxoglutarate <=> 2-Oxo-3-hydroxy-4-phosphobutanoate + L-Glutamate (R05085, EC 2.6.1.52). Catalysed by phosphoserine aminotransferase: 112557253.
Pyridoxine phosphate => Pyridoxal phosphate. Pyridoxine phosphate + Oxygen <=> Hydrogen peroxide + Pyridoxal phosphate (R00278, EC 1.4.3.5). Catalysed by pyridoxamine 5'-phosphate oxidase: 112563472.
D-Ribose 5-phosphate + D-Glyceraldehyde 3-phosphate + L-Glutamine => Pyridoxal phosphate. D-Ribose 5-phosphate + D-Glyceraldehyde 3-phosphate + L-Glutamine <=> Pyridoxal phosphate + L-Glutamate + 3 H2O + Orthophosphate (R10089, EC 4.3.3.6). Catalysed by pyridoxal 5'-phosphate synthase pdxS subunit: 112558919; pyridoxal 5'-phosphate synthase pdxT subunit: 112558922.
Pyridoxal => Pyridoxal phosphate. ATP + Pyridoxal <=> ADP + Pyridoxal phosphate (R00174, EC 2.7.1.35). Catalysed by pyridoxine kinase: 112566253.
Pyridoxal phosphate => Pyridoxal. Pyridoxal phosphate + H2O <=> Pyridoxal + Orthophosphate (R00173, EC 3.1.3.74). Catalysed by pyridoxal phosphate phosphatase PHOSPHO2: 112564507.
Pyridoxine <=> Pyridoxal. Pyridoxine + Oxygen <=> Pyridoxal + Hydrogen peroxide (R01711, EC 1.4.3.5). Catalysed by pyridoxamine 5'-phosphate oxidase: 112563472.
Pyridoxine => Pyridoxine phosphate. ATP + Pyridoxine <=> ADP + Pyridoxine phosphate (R01909, EC 2.7.1.35). Catalysed by pyridoxine kinase: 112566253.
Pyridoxine phosphate => Pyridoxine. Pyridoxine + Orthophosphate <=> Pyridoxine phosphate + H2O (R01911, EC 3.1.3.74). Catalysed by pyridoxal phosphate phosphatase PHOSPHO2: 112564507.
Pyridoxamine phosphate => Pyridoxal phosphate. Pyridoxamine phosphate + H2O + Oxygen <=> Pyridoxal phosphate + Ammonia + Hydrogen peroxide (R00277, EC 1.4.3.5). Catalysed by pyridoxamine 5'-phosphate oxidase: 112563472.
Pyridoxamine <=> Pyridoxal. Pyridoxamine + H2O + Oxygen <=> Pyridoxal + Ammonia + Hydrogen peroxide (R01710, EC 1.4.3.5). Catalysed by pyridoxamine 5'-phosphate oxidase: 112563472.
Pyridoxamine => Pyridoxamine phosphate. ATP + Pyridoxamine <=> ADP + Pyridoxamine phosphate (R02493, EC 2.7.1.35). Catalysed by pyridoxine kinase: 112566253.
Pyridoxamine phosphate => Pyridoxamine. Pyridoxamine + Orthophosphate <=> Pyridoxamine phosphate + H2O (R02494, EC 3.1.3.74). Catalysed by pyridoxal phosphate phosphatase PHOSPHO2: 112564507.

[Modules complete in this genome]
Pyridoxal phosphate biosynthesis, R5P + glyceraldehyde-3P + glutamine => pyridoxal-P (M00916)
